RNA processing > RNA 3'-end processing > mRNA polyadenylation > Cleavage and Polyadenylation Specificity Factor (CPSF) complex > component CPSF30/Yth1
Lonicera japonica, MapMan bin assignment (PLAZA 5.0)

Identifier: 16.3.1.2.5
Parent bin: RNA processing > RNA 3'-end processing > mRNA polyadenylation > Cleavage and Polyadenylation Specificity Factor (CPSF) complex

Genes assigned to this bin (1):
- Lj2C328G3
